# Lipoic acid metabolism - Sulfurimicrobium lacus skT11
KEGG pathway slac00785
Organism: Sulfurimicrobium lacus skT11 (Prokaryotes > Bacteria > Betaproteobacteria > Sulfurimicrobium)
Genes are placed on KEGG's reference pathway by orthology. The organism may not use every step.
Only part of this genome's gene assignments is listed here.
Class: Metabolism > Metabolism of cofactors and vitamins

[Pyruvate oxidation, pyruvate => acetyl-CoA (module M00307, complete in this genome)]
Step 1: Pyruvate + Thiamin diphosphate => 2-(alpha-Hydroxyethyl)thiamine diphosphate. Pyruvate + Thiamin diphosphate <=> 2-(alpha-Hydroxyethyl)thiamine diphosphate + CO2 (R00014, EC 1.2.4.1). Catalysed by pyruvate dehydrogenase E1 component: aceE (SKTS_26730).
Step 2: 2-(alpha-Hydroxyethyl)thiamine diphosphate + Enzyme N6-(lipoyl)lysine <=> [Dihydrolipoyllysine-residue acetyltransferase] S-acetyldihydrolipoyllysine + Thiamin diphosphate (R03270, EC 1.2.4.1). Catalysed by pyruvate dehydrogenase E1 component: aceE.
Step 3: [Dihydrolipoyllysine-residue acetyltransferase] S-acetyldihydrolipoyllysine => Acetyl-CoA + Enzyme N6-(dihydrolipoyl)lysine. Acetyl-CoA + Enzyme N6-(dihydrolipoyl)lysine <=> CoA + [Dihydrolipoyllysine-residue acetyltransferase] S-acetyldihydrolipoyllysine (R02569, EC 2.3.1.12). Catalysed by pyruvate dehydrogenase E2 component (dihydrolipoyllysine-residue acetyltransferase): aceF (SKTS_26720).
Alternative to steps 1-3: Pyruvate => Acetyl-CoA. Pyruvate + CoA + NAD+ <=> Acetyl-CoA + CO2 + NADH + H+ (R00209, EC 1.2.1.104). Catalysed by pyruvate dehydrogenase E1 component: aceE; dihydrolipoyl dehydrogenase: lpdA (SKTS_26710); pyruvate dehydrogenase E2 component (dihydrolipoyllysine-residue acetyltransferase): aceF. Alternatively: 2 Reduced ferredoxin + Acetyl-CoA + CO2 + 2 H+ <=> 2 Oxidized ferredoxin + Pyruvate + CoA (R01196, EC 1.2.7.1). Catalysed by pyruvate-ferredoxin/flavodoxin oxidoreductase: SKTS_26920. Alternatively: Pyruvate + CoA + Oxidized flavodoxin <=> Acetyl-CoA + CO2 + Reduced flavodoxin (R10866, EC 1.2.8.1). Catalysed by pyruvate-ferredoxin/flavodoxin oxidoreductase: SKTS_26920.
Step 4: Enzyme N6-(dihydrolipoyl)lysine <=> Enzyme N6-(lipoyl)lysine. Enzyme N6-(dihydrolipoyl)lysine + NAD+ <=> Enzyme N6-(lipoyl)lysine + NADH + H+ (R07618, EC 1.8.1.4). Catalysed by dihydrolipoyl dehydrogenase: lpdA.

[Lipoic acid biosynthesis, plants and bacteria, octanoyl-ACP => dihydrolipoyl-E2/H (module M00881, complete in this genome)]
Step 1: Octanoyl-[acp] => [Lipoyl-carrier protein E2]-N6-octanoyl-L-lysine. Octanoyl-[acp] + Lipoyl-carrier protein E2 <=> [Lipoyl-carrier protein E2]-N6-octanoyl-L-lysine + Acyl-carrier protein (R12427, EC 2.3.1.181). Catalysed by lipoyl(octanoyl) transferase: lipB (SKTS_00900).
Step 2: [Lipoyl-carrier protein E2]-N6-octanoyl-L-lysine => Enzyme N6-(dihydrolipoyl)lysine. [Lipoyl-carrier protein E2]-N6-octanoyl-L-lysine + [Fe-S] cluster scaffold protein carrying a [4Fe-4S]2+ cluster + 2 S-Adenosyl-L-methionine + 2 Reduced [2Fe-2S] ferredoxin + 8 H+ <=> Enzyme N6-(dihydrolipoyl)lysine + [Fe-S] cluster scaffold protein + 2 Hydrogen sulfide + 4 Fe2+ + 2 L-Methionine + 2 5'-Deoxyadenosine + 2 Oxidized [2Fe-2S] ferredoxin (R12423, EC 2.8.1.8). Catalysed by lipoyl synthase: lipA (SKTS_00910).
Step 3: From the substrate of step 1: Octanoyl-[acp] => [Glycine cleavage system H]-N6-octanoyl-L-lysine. Octanoyl-[acp] + Glycine cleavage system H <=> [Glycine cleavage system H]-N6-octanoyl-L-lysine + Acyl-carrier protein (R12428, EC 2.3.1.181). Catalysed by lipoyl(octanoyl) transferase: lipB.
Step 4: [Glycine cleavage system H]-N6-octanoyl-L-lysine => Dihydrolipoylprotein. [Glycine cleavage system H]-N6-octanoyl-L-lysine + [Fe-S] cluster scaffold protein carrying a [4Fe-4S]2+ cluster + 2 S-Adenosyl-L-methionine + 2 Reduced [2Fe-2S] ferredoxin + 8 H+ <=> Dihydrolipoylprotein + [Fe-S] cluster scaffold protein + 2 Hydrogen sulfide + 4 Fe2+ + 2 L-Methionine + 2 5'-Deoxyadenosine + 2 Oxidized [2Fe-2S] ferredoxin (R12424, EC 2.8.1.8). Catalysed by lipoyl synthase: lipA.

[Glycine cleavage system (module M00621, complete in this genome)]
Step 1: Glycine + Lipoylprotein <=> [Protein]-S8-aminomethyldihydrolipoyllysine + CO2 (R03425, EC 1.4.4.2). Catalysed by glycine cleavage system P protein (glycine dehydrogenase) subunit 1: gcvPA (SKTS_35010); glycine cleavage system P protein (glycine dehydrogenase) subunit 2: gcvPB (SKTS_35030).
Step 2: [Protein]-S8-aminomethyldihydrolipoyllysine + Tetrahydrofolate <=> Dihydrolipoylprotein + 5,10-Methylenetetrahydrofolate + Ammonia (R04125, EC 2.1.2.10). Catalysed by glycine cleavage system T protein (aminomethyltransferase): gcvT (SKTS_34990).
Step 3: Dihydrolipoylprotein <=> Lipoylprotein. Dihydrolipoylprotein + NAD+ <=> Lipoylprotein + NADH + H+ (R03815, EC 1.8.1.4). Catalysed by dihydrolipoyl dehydrogenase: lpdA.
Step 4: From the substrate of step 2: Glycine + Tetrahydrofolate => Ammonia + 5,10-Methylenetetrahydrofolate. Glycine + Tetrahydrofolate + NAD+ <=> 5,10-Methylenetetrahydrofolate + Ammonia + CO2 + NADH + H+ (R01221, EC 1.4.1.27). Catalysed by glycine cleavage system P protein (glycine dehydrogenase) subunit 1: gcvPA; glycine cleavage system P protein (glycine dehydrogenase) subunit 2: gcvPB; dihydrolipoyl dehydrogenase: lpdA; glycine cleavage system T protein (aminomethyltransferase): gcvT; glycine cleavage system H protein: gcvH2_1 (SKTS_07100), gcvH2_2 (SKTS_35000).

[Further reactions]
2-Oxoglutarate + Thiamin diphosphate => 3-Carboxy-1-hydroxypropyl-ThPP. 2-Oxoglutarate + Thiamin diphosphate <=> 3-Carboxy-1-hydroxypropyl-ThPP + CO2 (R00621, EC 1.2.4.2). Catalysed by 2-oxoglutarate dehydrogenase E1 component: sucA (SKTS_10410).
3-Carboxy-1-hydroxypropyl-ThPP + Enzyme N6-(lipoyl)lysine <=> [Dihydrolipoyllysine-residue succinyltransferase] S-succinyldihydrolipoyllysine + Thiamin diphosphate (R03316, EC 1.2.4.2). Catalysed by 2-oxoglutarate dehydrogenase E1 component: sucA.
[Dihydrolipoyllysine-residue succinyltransferase] S-glutaryldihydrolipoyllysine => Enzyme N6-(dihydrolipoyl)lysine + Glutaryl-CoA. Glutaryl-CoA + Enzyme N6-(dihydrolipoyl)lysine <=> CoA + [Dihydrolipoyllysine-residue succinyltransferase] S-glutaryldihydrolipoyllysine (R02571, EC 2.3.1.61). Catalysed by 2-oxoglutarate dehydrogenase E2 component (dihydrolipoamide succinyltransferase): sucB (SKTS_10420).
[Dihydrolipoyllysine-residue succinyltransferase] S-succinyldihydrolipoyllysine => Succinyl-CoA + Enzyme N6-(dihydrolipoyl)lysine. Succinyl-CoA + Enzyme N6-(dihydrolipoyl)lysine <=> CoA + [Dihydrolipoyllysine-residue succinyltransferase] S-succinyldihydrolipoyllysine (R02570, EC 2.3.1.61). Catalysed by 2-oxoglutarate dehydrogenase E2 component (dihydrolipoamide succinyltransferase): sucB.

[Modules complete in this genome]
Glycine cleavage system (M00621)
Pyruvate oxidation, pyruvate => acetyl-CoA (M00307)
Lipoic acid biosynthesis, plants and bacteria, octanoyl-ACP => dihydrolipoyl-E2/H (M00881)
